Organism: Candidatus Mcinerneyibacterium aminivorans. Proteins placed by automatic annotation (unreviewed entries).

Sub-pathway: dimethylallyl diphosphate from (2E)-4-hydroxy-3-methylbutenyl diphosphate
Step 1 of 1: 4-hydroxy-3-methylbut-2-enyl diphosphate reductase (EC 1.17.7.4). Genes: ispH (FXF47_01665, A0A5D0MDU1)
  isopentenyl diphosphate + 2 oxidized [2Fe-2S]-[ferredoxin] + H2O = (2E)-4-hydroxy-3-methylbut-2-enyl diphosphate + 2 reduced [2Fe-2S]-[ferredoxin] + 2 H(+) [RHEA:24488]
  dimethylallyl diphosphate + 2 oxidized [2Fe-2S]-[ferredoxin] + H2O = (2E)-4-hydroxy-3-methylbut-2-enyl diphosphate + 2 reduced [2Fe-2S]-[ferredoxin] + 2 H(+) [RHEA:24825]

Pathway: dimethylallyl diphosphate biosynthesis (isoprenoid biosynthesis) in Candidatus Mcinerneyibacterium aminivorans.
